PpGpp biosynthesis in Microbulbifer yueqingensis

Class: Purine metabolism. Proteins placed by automatic annotation (unreviewed entries).

Sub-pathway: ppGpp from GDP
Step 1 of 1: guanosine-3',5'-bis(diphosphate) 3'-diphosphatase (EC 3.1.7.2). Genes: SAMN05216212_2284 (A0A1G9BM13)
  guanosine 3',5'-bis(diphosphate) + H2O = GDP + diphosphate + H(+) [RHEA:14253]
